Organism: Blastopirellula retiformator. Proteins placed by automatic annotation (unreviewed entries).

Other members. Genes: treZ (Enr8_21720, A0A5C5V883)

Pathway: trehalose biosynthesis (glycan biosynthesis) in Blastopirellula retiformator.
